A KEGG organism pathway
Organism: Cheilinus undulatus (humphead wrasse) (Eukaryotes > Animals > Fishes > other Teleostei)
Genes are placed on KEGG's reference pathway by orthology. The organism may not use every step.

Reactions
- L-Cysteine => 3-Sulfino-L-alanine. L-Cysteine + Oxygen <=> 3-Sulfino-L-alanine (R00893, EC 1.13.11.20). Catalysed by cysteine dioxygenase: cdo1 (121510150).
- L-Cysteate => Taurine. L-Cysteate <=> Taurine + CO2 (R01682, EC 4.1.1.15). Catalysed by glutamate decarboxylase: 121519843, 121519991, 121523071, gad2 (121527274).
- Taurine => 5-L-Glutamyl-taurine. (5-L-Glutamyl)-peptide + Taurine <=> Peptide + 5-L-Glutamyl-taurine (R01687, EC 2.3.2.2). Catalysed by gamma-glutamyltranspeptidase / glutathione hydrolase: 121507102, 121511856, 121517044; gamma-glutamyltranspeptidase / glutathione hydrolase / leukotriene-C4 hydrolase: ggt5a (121510198), ggt1a (121510332), ggt5b (121525214), ggt1b (121525340).
- Taurine => Taurocholate. Choloyl-CoA + Taurine <=> CoA + Taurocholate (R03720, EC 2.3.1.65). Catalysed by bile acid-CoA:amino acid N-acyltransferase: 121506802.
- 3-Sulfino-L-alanine => Hypotaurine. 3-Sulfino-L-alanine <=> Hypotaurine + CO2 (R02466, EC 4.1.1.15). Catalysed by glutamate decarboxylase: 121519843, 121519991, 121523071, gad2.
- Hypotaurine => Taurine. Hypotaurine + NADPH + H+ + Oxygen <=> Taurine + NADP+ + H2O (R12959, EC 1.8.1.-). Catalysed by dimethylaniline monooxygenase (N-oxide forming) / hypotaurine monooxygenase: 121511732, 121511733, 121512486.
- Cysteamine => Hypotaurine. Cysteamine + Oxygen <=> Hypotaurine (R02467, EC 1.13.11.19). Catalysed by cysteamine dioxygenase: adob (121511504), 121527922.

This pathway is Taurine and hypotaurine metabolism - Cheilinus undulatus (humphead wrasse).
KEGG pathway cud00430
Class: Metabolism > Metabolism of other amino acids
